# Solute transport > carrier-mediated transport > APC superfamily > AAAP family > solute transporter (AAAP)

Organism: Triticum turgidum
Source: MapMan bin assignment (PLAZA 5.0)

Genes assigned to this bin (38):
TRITD4Av1G005350, TRITD4Bv1G168570, TRITD6Bv1G203660, TRITD7Av1G210470, TRITD6Av1G181070, TRITD7Bv1G218970, TRITD6Av1G072740, TRITD4Bv1G024900, TRITD7Av1G074180, TRITD2Bv1G162500, TRITD4Av1G005410, TRITD4Av1G179440, TRITD2Av1G168020, TRITD2Av1G199330, TRITD4Bv1G168690, TRITD6Av1G206980, TRITD5Av1G043080, TRITD3Bv1G195580, TRITD5Bv1G038250, TRITD6Av1G207030, TRITD2Av1G199190, TRITD6Bv1G001180, TRITD4Av1G005400, TRITD6Bv1G170480, TRITD7Av1G266580,
TRITD2Bv1G015010, TRITD2Bv1G162470, TRITD7Bv1G162870, TRITD7Bv1G049720, TRITD7Av1G061390, TRITD6Bv1G203510, TRITD7Bv1G038600, TRITD3Av1G213030, TRITD6Bv1G077230, TRITD3Av1G213050, TRITD2Bv1G162510, TRITD2Av1G199310, TRITD1Av1G000090

Identifier: 24.2.3.4.7
Parent bin: Solute transport > carrier-mediated transport > APC superfamily > AAAP family
